A KEGG organism pathway
Organism: Aliivibrio salmonicida (Prokaryotes > Bacteria > other Gammaproteobacteria > Aliivibrio)
The steps and any description are KEGG's general ones. This genome's genes are matched to them by orthology.

[Reaction sequence 1]
1. D-Glucose 1-phosphate => dTDP-glucose. dTTP + D-Glucose 1-phosphate <=> Diphosphate + dTDP-glucose (R02328, EC 2.7.7.24). Catalysed by glucose-1-phosphate thymidylyltransferase: rmlA (VSAL_I0179), rmlA (VSAL_I0244), rmlA (VSAL_I3019).
2. dTDP-glucose => dTDP-4-oxo-6-deoxy-D-glucose. dTDP-glucose <=> dTDP-4-oxo-6-deoxy-D-glucose + H2O (R06513, EC 4.2.1.46). Catalysed by dTDP-glucose 4,6-dehydratase: rmlB (VSAL_I0180), rmlB (VSAL_I0243), rmlB (VSAL_I3018).
3. dTDP-4-oxo-6-deoxy-D-glucose <=> dTDP-4-dehydro-beta-L-rhamnose (R06514, EC 5.1.3.13). Catalysed by dTDP-4-dehydrorhamnose 3,5-epimerase: rmlC (VSAL_I0177), rmlC (VSAL_I0246), rmlC (VSAL_I3021).
4. dTDP-4-dehydro-beta-L-rhamnose => dTDP-L-rhamnose. dTDP-L-rhamnose + NADP+ <=> dTDP-4-dehydro-beta-L-rhamnose + NADPH + H+ (R02777, EC 1.1.1.133). Catalysed by dTDP-4-dehydrorhamnose reductase: rmlD (VSAL_I3020).

[Further reactions]
dTDP-6-deoxy-beta-L-talose <=> dTDP-L-rhamnose (R10279, EC 5.1.3.25). Catalysed by dTDP-L-rhamnose 4-epimerase: VSAL_I3029.

[Compounds on the reference map, across all species]
D-Glucose 1-phosphate; dTDP-4-dehydro-beta-L-rhamnose; dTDP-glucose; dTDP-6-deoxy-beta-L-talose; dTDP-L-rhamnose; dTDP-4-amino-4,6-dideoxy-D-glucose; dTDP-D-glucuronate; dTDP-3,4-dioxo-2,6-dideoxy-D-glucose; dTDP-D-fucose; dTDP-4-dimethylamino-4,6-dideoxy-5-C-methyl-D-allose; dTDP-4-oxo-5-C-methyl-L-rhamnose; dTDP-4-amino-4,6-dideoxy-5-C-methyl-D-allose; dTDP-4-oxo-6-deoxy-D-glucose; dTDP-3-oxo-6-deoxy-D-glucose; dTDP-3-oxo-4,6-dideoxy-D-glucose; dTDP-3-amino-3,4,6-trideoxy-D-glucose; dTDP-D-desosamine; dTDP-6-deoxy-D-allose; dTDP-3-methyl-4-oxo-2,6-dideoxy-L-allose; dTDP-L-mycarose; Maltol; dTDP-L-megosamine; dTDP-L-olivose; dTDP-L-oleandrose; dTDP-4-oxo-2,6-dideoxy-D-glucose; dTDP-3-amino-3,6-dideoxy-D-glucose; dTDP-4-oxo-6-deoxy-D-allose; dTDP-4-oxo-2,6-dideoxy-L-mannose; dTDP-4-oxo-2,6-dideoxy-D-allose; dTDP-D-mycaminose; dTDP-3-amino-2,3,6-trideoxy-4-keto-D-glucose; dTDP-5-dimethyl-L-lyxose; dTDP-3-oxo-2,6-dideoxy-D-glucose; dTDP-2,6-dideoxy-D-kanosamine; dTDP-D-angolosamine; dTDP-4-oxo-2,3,6-trideoxy-D-glucose; dTDP-4-amino-2,3,4,6-tetradeoxy-D-glucose; dTDP-D-forosamine; dTDP-3-methyl-4-oxo-2,6-dideoxy-D-glucose; dTDP-3-amino-3,6-dideoxy-alpha-D-galactopyranose; dTDP-3-dimethylamino-3,6-dideoxy-alpha-D-galactopyranose; dTDP-3-dehydro-6-deoxy-alpha-D-galactopyranose; dTDP-3-acetamido-3,6-dideoxy-alpha-D-galactopyranose; dTDP-alpha-D-fucofuranose; dTDP-3-O-methyl-4-oxo-2,6-dideoxy-L-mannose; dTDP-3-N,N-dimethylamino-2,3,6-trideoxy-4-keto-D-glucose; dTDP-3-N,N-dimethylamino-4-oxo-2,3,6-trideoxy-L-allose; dTDP-4-hydroxyamino-4,6-dideoxy-alpha-D-glucose; dTDP-4-deoxy-4-thio-alpha-D-digitoxose; dTDP-3-O-methyl-beta-L-rhamnose; dTDP-4-oxo-alpha-D-xylose; dTDP-4-oxo-2-deoxy-alpha-D-pentos-2-ene; dTDP-4-oxo-2-deoxy-beta-L-xylose; dTDP-4-amino-2,4-dideoxy-beta-L-xylose; dTDP-4-methylamino-2,4-dideoxy-beta-L-xylose; dTDP-4-ethylamino-3-O-methyl-2,4-dideoxy-L-threo-pentopyranose; dTDP-3-methyl-4-oxo-alpha-D-ribopyranose; dTDP-madurosamine

Name of this pathway: Polyketide sugar unit biosynthesis - Aliivibrio salmonicida
KEGG pathway vsa00523
Class: Metabolism > Metabolism of terpenoids and polyketides

[Modules complete in this genome]
dTDP-L-Rha biosynthesis, Glc-1P => dTDP-L-Rha (M00793)

[Related pathways]
Novobiocin biosynthesis; Amino sugar and nucleotide sugar metabolism; Streptomycin biosynthesis
